L-tryptophan biosynthesis in Flagellimonas eckloniae

Class: Amino-acid biosynthesis. Proteins placed by automatic annotation (unreviewed entries).

Sub-pathway: L-tryptophan from chorismate
Step 2 of 5: anthranilate phosphoribosyltransferase (EC 2.4.2.18). Genes: trpD (AAY42_07070, A0A0Q1BGX0)
  N-(5-phospho-beta-D-ribosyl)anthranilate + diphosphate = 5-phospho-alpha-D-ribose 1-diphosphate + anthranilate [RHEA:11768]
Step 3 of 5: phosphoribosylanthranilate isomerase (EC 5.3.1.24). Genes: trpF (AAY42_07080, A0A0Q0XEU8)
  N-(5-phospho-beta-D-ribosyl)anthranilate = 1-(2-carboxyphenylamino)-1-deoxy-D-ribulose 5-phosphate [RHEA:21540]
Step 4 of 5: indole-3-glycerol-phosphate synthase (EC 4.1.1.48). Genes: trpC (AAY42_07075, A0A0Q1BY69)
  1-(2-carboxyphenylamino)-1-deoxy-D-ribulose 5-phosphate + H(+) = (1S,2R)-1-C-(indol-3-yl)glycerol 3-phosphate + CO2 + H2O [RHEA:23476]
Step 5 of 5: tryptophan synthase (EC 4.2.1.20). Genes: trpB (AAY42_07085, A0A0N8WFU5), trpA (AAY42_07090, A0A0Q1DL75)
  (1S,2R)-1-C-(indol-3-yl)glycerol 3-phosphate + L-serine = D-glyceraldehyde 3-phosphate + L-tryptophan + H2O [RHEA:10532]
